AGORA2 Peptoniphilus lacrimalis 315 B: Pyrimidine catabolism
Organism: Peptoniphilus lacrimalis 315 B
11 reactions and 15 genes.
Reactions are grouped by the subsystem they have in other AGORA2 strains.

1. dCMP deaminase irreversible
   dCMP + H2O + H+ -> dUMP + Ammonium  (cytoplasm)
   Genes: HMPREF0628_RS07920

2. 5-Nucleotidase (dUMP), EC 3.1.3.5, 3.1.3.89
   dUMP + H2O -> Deoxyuridine + phosphate  (cytoplasm)
   Genes: HMPREF0628_RS02555
   Rhea 29358; KEGG R02102; MetaNetX MNXR102028

3. dCTP aminohydrolase (dUMP-forming)
   dCTP + 2 H2O -> dUMP + Ammonium + Diphosphate  (cytoplasm)
   Genes: HMPREF0628_RS03325 or WP_004824865.1
   MetaNetX MNXR93919

4. Deoxycytidine Deaminase, EC 3.5.4.5
   Deoxycytidine + H2O + H+ -> Deoxyuridine + Ammonium  (cytoplasm)
   Genes: HMPREF0628_RS03325 or WP_004824865.1 or HMPREF0628_RS00775 or WP_004825511.1
   Rhea 13436; KEGG R02485; MetaNetX MNXR97207

5. NAD dependent dihydoorotic acid dehydrogenase
   (S)-dihydroorotate + NAD+ -> H+ + NADH + Orotate  (cytoplasm)
   Genes: 596330.3.407_10.peg or 596330.3.408_11.peg

6. Dihydropyrimidinase (5, 6-Dihydrouracil), EC 3.5.2.2
   5,6-dihydrouracil + H2O -> N-carbamoyl-beta-alaninate + H+  (cytoplasm)
   Genes: HMPREF0628_RS00845
   Rhea 16124; KEGG R02269; MetaNetX MNXR97432

7. Dihydropyrimidinase (Dihydrothymine), EC 3.5.2.2
   5,6-dihydrothymine + H2O -> 3-Ureidoisobutyrate + H+  (cytoplasm)
   Genes: HMPREF0628_RS00845
   MetaNetX MNXR97433

8. DUTP Diphosphatase, EC 3.6.1.-, 3.6.1.23, 3.6.1.9
   dUTP + H2O -> dUMP + H+ + Diphosphate  (cytoplasm)
   Genes: WP_004824123.1 or HMPREF0628_RS01340 or HMPREF0628_RS07975 or WP_004826472.1
   Rhea 10251; KEGG R02100; MetaNetX MNXR97822

9. Cytidine Deaminase, EC 3.5.4.5
   Cytidine + H2O + H+ -> Ammonium + Uridine  (cytoplasm)
   Genes: WP_004824865.1 or HMPREF0628_RS03325 or HMPREF0628_RS00775 or WP_004825511.1
   Rhea 16072; KEGG R01878; MetaNetX MNXR97039

10. Pyrimidine-Nucleoside Phosphorylase (Uracil), EC 2.4.2.2, 2.4.2.3
   phosphate + Uridine <-> alpha-D-Ribose 1-phosphate + uracil  (cytoplasm)
   Genes: WP_004825698.1 or HMPREF0628_RS06065
   Rhea 24391; KEGG R01876; MetaNetX MNXR103377

11. pyrimidine nucleoside phosphorylase cytosine, EC 2.4.2.2
   cytosine + alpha-D-Ribose 1-phosphate <-> Cytidine + phosphate  (cytoplasm)
   Genes: HMPREF0628_RS06065 or WP_004825698.1
   MetaNetX MNXR4547

Genes: WP_004824865.1, HMPREF0628_RS03325, HMPREF0628_RS00775, WP_004825511.1, HMPREF0628_RS07920, 596330.3.407_10.peg, 596330.3.408_11.peg, HMPREF0628_RS00845, WP_004824123.1, HMPREF0628_RS01340, HMPREF0628_RS07975, WP_004826472.1, HMPREF0628_RS02555, HMPREF0628_RS06065, WP_004825698.1